Organism: Poecile atricapillus. Proteins placed by automatic annotation (unreviewed entries).

Sub-pathway: UDP-alpha-D-xylose from UDP-alpha-D-glucuronate
Step 1 of 1: UDP-glucuronate decarboxylase (EC 4.1.1.35). Genes: Uxs1 (POEATR_R12109, A0A7K7Q7U8)
  UDP-alpha-D-glucuronate + H(+) = UDP-alpha-D-xylose + CO2 [RHEA:23916]

Pathway: UDP-alpha-D-xylose biosynthesis (nucleotide-sugar biosynthesis) in Poecile atricapillus.
